L-arginine degradation via ADI pathway in Caloramator australicus RC3

Class: Amino-acid degradation. Proteins placed by automatic annotation (unreviewed entries).

Sub-pathway: carbamoyl phosphate from L-arginine
Step 1 of 2: arginine deiminase (EC 3.5.3.6). Genes: arcA (CAAU_0601, I7LFQ3)
  L-arginine + H2O = L-citrulline + NH4(+) [RHEA:19597]
